One subsystem of Gut microbiome atlas model msp_0688, a genome-scale metabolic model of unclassified Lachnospiraceae (metagenomic species pangenome msp_0688): 5 reactions.
The model file names no subsystems; reactions are grouped by the subsystem or pathway that their identifiers have in BiGG, VMH, KEGG or MetaCyc, so a group may be only a fragment of its pathway.

1. L-Leucine:2-oxoglutarate aminotransferase, EC 2.6.1.42, 2.6.1.6, 2.6.1.67
   2-Oxoglutarate + L-Leucine ⇌ L-Glutamate + 4MOP  (cytosol)

2. L-Valine:2-oxoglutarate aminotransferase, EC 2.6.1.42, 2.6.1.6
   2-Oxoglutarate + L-Valine ⇌ L-Glutamate + 3-Methyl-2-oxobutanoate  (cytosol)

3. L-Isoleucine:2-oxoglutarate aminotransferase, EC 2.6.1.42
   2-Oxoglutarate + L-Isoleucine ⇌ L-Glutamate + 3MOP  (cytosol)

4. Propanoyl-CoA:carbon-dioxide ligase (ADP-forming), EC 6.4.1.3
   ATP + Propionyl-CoA + H2CO3 → ADP + Phosphate + H+ + D-methylmalonyl-CoA  (cytosol)

5. (S)-Methylmalonate semialdehyde:NAD+ oxidoreductase, EC 1.2.1.3
   H2O + NAD + 3-Oxo-2-methylpropanoate → NADH + 2 H+ + Methylmalonate  (cytosol)

Subsystem: Valine, leucine and isoleucine degradation